L-proline degradation into L-glutamate in Christiangramia sabulilitoris

Class: Amino-acid degradation. Proteins placed by automatic annotation (unreviewed entries).

Sub-pathway: L-glutamate from L-proline
Step 2 of 2: L-glutamate gamma-semialdehyde dehydrogenase (EC 1.2.1.88). Genes: pruA (FGM01_11080, A0A550HZ84)
  L-glutamate 5-semialdehyde + NAD(+) + H2O = L-glutamate + NADH + 2 H(+) [RHEA:30235]
